Lipopolysaccharide biosynthesis in Helicobacter saguini

Class: Bacterial outer membrane biogenesis. Proteins placed by automatic annotation (unreviewed entries).

Member: 3-deoxy-8-phosphooctulonate synthase (EC 2.5.1.55). Genes: kdsA (LS64_010465, A0A347VPP6)
  D-arabinose 5-phosphate + phosphoenolpyruvate + H2O = 3-deoxy-alpha-D-manno-2-octulosonate-8-phosphate + phosphate [RHEA:14053]
